Aromatic amino acid biosynthesis in Entomobacter blattae G55GP

Genome GCF_014672835.1 (Alphaproteobacteria); 16 of 23 orthologous groups present.

- AroG2, 3-deoxy-D-arabino-heptulosonate 7-phosphate (DAHP) synthase (COG3200; EC 2.5.1.54): JGUZn3_RS11430 (WP_203413629.1, 480 aa)
  D-erythrose 4-phosphate + phosphoenolpyruvate + H2O = 7-phospho-2-dehydro-3-deoxy-D-arabino-heptonate + phosphate
- AroQ, 3-dehydroquinate dehydratase (COG0757; EC 4.2.1.10): JGUZn3_RS04210 (WP_203414450.1, 150 aa)
  3-dehydroquinate = 3-dehydroshikimate + H2O
- AroE, Shikimate 5-dehydrogenase (COG0169; EC 1.1.1.25): JGUZn3_RS07320 (WP_203414858.1, 291 aa)
  shikimate + NADP(+) = 3-dehydroshikimate + NADPH + H(+)
- AroK, Shikimate kinase (COG0703; EC 2.7.1.71): JGUZn3_RS11880 (WP_203413710.1, 190 aa)
  shikimate + ATP = 3-phosphoshikimate + ADP + H(+)
- AroA, 5-enolpyruvylshikimate-3-phosphate synthase (COG0128; EC 2.5.1.19): JGUZn3_RS09490 (WP_203413289.1, 448 aa)
  3-phosphoshikimate + phosphoenolpyruvate = 5-O-(1-carboxyvinyl)-3-phosphoshikimate + phosphate
- AroC, Chorismate synthase (COG0082; EC 4.2.3.5): JGUZn3_RS04060 (WP_203414429.1, 360 aa)
  5-O-(1-carboxyvinyl)-3-phosphoshikimate = chorismate + phosphate
- PheA, Chorismate mutase (COG1605; EC 5.4.99.5): JGUZn3_RS00435 (WP_203414721.1, 110 aa)
  chorismate = prephenate
- PheA2, Prephenate dehydratase (COG0077; EC 4.2.1.51): JGUZn3_RS07730 (WP_203412984.1, 289 aa)
  prephenate + H(+) = 3-phenylpyruvate + CO2 + H2O
- TyrA, Prephenate dehydrogenase (COG0287; EC 1.3.1.12): JGUZn3_RS02030 (WP_203414101.1, 316 aa)
  prephenate + NAD(+) = 3-(4-hydroxyphenyl)pyruvate + CO2 + NADH
- TrpE, Anthranilate/para-aminobenzoate synthases component I (COG0147): JGUZn3_RS07555 (WP_203412955.1, 509 aa), JGUZn3_RS10885 (WP_203413530.1, 626 aa)
- PabA, Anthranilate/para-aminobenzoate synthase component II (glutamine amidotransferase) (COG0512): JGUZn3_RS07565 (WP_203412957.1, 205 aa)
- TrpD, Anthranilate phosphoribosyltransferase glycosyltransferase domain (COG0547; EC 2.4.2.18): JGUZn3_RS07570 (WP_203412958.1, 375 aa)
  N-(5-phospho-beta-D-ribosyl)anthranilate + diphosphate = 5-phospho-alpha-D-ribose 1-diphosphate + anthranilate
- TrpF, Phosphoribosylanthranilate isomerase (COG0135; EC 5.3.1.24): JGUZn3_RS01890 (WP_203414076.1, 224 aa)
  N-(5-phospho-beta-D-ribosyl)anthranilate = 1-(2-carboxyphenylamino)-1-deoxy-D-ribulose 5-phosphate
- TrpC, Indole-3-glycerol phosphate synthase (COG0134; EC 4.1.1.48): JGUZn3_RS07575 (WP_203412959.1, 286 aa)
  1-(2-carboxyphenylamino)-1-deoxy-D-ribulose 5-phosphate + H(+) = (1S,2R)-1-C-(indol-3-yl)glycerol 3-phosphate + CO2 + H2O
- TrpA, Tryptophan synthase alpha chain (COG0159; EC 4.2.1.20): JGUZn3_RS02460 (WP_203414169.1, 270 aa)
  (1S,2R)-1-C-(indol-3-yl)glycerol 3-phosphate + L-serine = D-glyceraldehyde 3-phosphate + L-tryptophan + H2O
- TrpB, Tryptophan synthase beta chain (COG0133; EC 4.2.1.20): JGUZn3_RS02455 (WP_203414757.1, 412 aa)
  (1S,2R)-1-C-(indol-3-yl)glycerol 3-phosphate + L-serine = D-glyceraldehyde 3-phosphate + L-tryptophan + H2O
Not found in this genome: AroGA (COG2876), AroG1 (COG0722), AroB (COG0337), AroD (COG0710), AroK2 (COG1685), AroH (COG4401), TrpB2 (COG1350)
